Cysteine and methionine metabolism in Erysipelatoclostridium sp1 (metagenomic species pangenome msp_0188)
Subsystem of Gut microbiome atlas model msp_0188, a genome-scale metabolic model of Erysipelatoclostridium sp1 (metagenomic species pangenome msp_0188). It holds 26 reactions.
The model file names no subsystems; reactions are grouped by the subsystem or pathway that their identifiers have in BiGG, VMH, KEGG or MetaCyc, so a group may be only a fragment of its pathway.

- Acetyl-CoA + L-Serine -> CoA + O-Acetyl-L-serine in the cytosol. serine O-acetyltransferase (EC 2.3.1.30), no gene assigned.
- H2S + O-Acetyl-L-serine -> Acetate + H+ + L-Cysteine in the cytosol. O3-Acetyl-L-serine acetate-lyase (adding hydrogen sulfide) (EC 2.5.1.47, 2.5.1.65, 4.2.99.8), no gene assigned.
- H2O + L-Cysteine -> NH3 + Pyruvate + H2S in the cytosol. L-Cysteine L-homocysteine-lyase (deaminating) (EC 4.1.99.1, 4.4.1.1, 4.4.1.8), no gene assigned.
- H2O + L-Cystine <-> NH3 + Pyruvate + Thiocysteine in the cytosol. L-Cystine Lysteine-lyase (deaminating) (EC 4.4.1.1, 4.4.1.8), no gene assigned.
- 3-Sulfolactate <-> Pyruvate + Sulfite in the cytosol. 3-sulfolactate bisulfite-lyase (EC 4.4.1.24), no gene assigned.
- H2S + O-Acetyl-L-homoserine -> Acetate + H+ + Homocysteine in the cytosol. O-Acetyl-L-homoserine acetate-lyase (adding methanethiol) (EC 2.5.1.49, 4.2.99.8, 4.2.99.10), no gene assigned.
- 5-Methyltetrahydrofolate + Homocysteine -> L-Methionine + Tetrahydrofolate in the cytosol. 5-Methyltetrahydrofolate:L-homocysteine S-methyltransferase (EC 2.1.1.13, 2.1.1.14), no gene assigned.
- H2O + ATP + L-Methionine <-> Phosphate + PPi + S-Adenosyl-L-methionine in the cytosol. ATP:L-methione S-adenosyltransferase (EC 2.5.1.6), no gene assigned.
- S-Adenosyl-L-methionine + DNA cytosine -> S-Adenosyl-homocysteine + H+ + DNA 5-methylcytosine in the cytosol. S-Adenosyl-L-methionine:DNA (cytosine-5-)-methyltransferase (EC 2.1.1.37), no gene assigned.
- H2O + S-Adenosyl-homocysteine <-> Adenine + S-Ribosylhomocysteine in the cytosol. S-Adenosyl-L-homocysteine homocysteinylribohydrolase (EC 3.2.2.9), no gene assigned.
- H2O + 5-Methylthioadenosine <-> Adenine + 5-Methylthio-D-ribose in the cytosol. Methylthioadenosine methylthioribohydrolase (EC 3.2.2.16, 3.2.2.9), no gene assigned.
- Phosphate + H+ + 5-Methylthioadenosine <-> Adenine + methylthioribose-1-phosphate in the cytosol. 5'-Methylthioadenosine:orthophosphate (EC 2.4.2.28), no gene assigned.
- H2O + L-Methionine <-> NH3 + 2-Oxobutyrate + MTTL in the cytosol. L-Methionine methanethiol-lyase (deaminating) (EC 4.4.1.11), no gene assigned.
- L-Glutamate + 4-methylthio 2-oxobutyrate <-> 2-Oxoglutarate + L-Methionine in the cytosol. 2-keto-4-methylthiobutyrate transamination (EC 2.6.1.5, 2.6.1.57), no gene assigned.
- 2-Oxoglutarate + L-Cysteine <-> L-Glutamate + Mercaptopyruvate in the cytosol. L-Cysteine:2-oxoglutarate aminotransferase (EC 2.6.1.3, 2.6.1.1), no gene assigned.
- 2-Oxoglutarate + L-Cysteate <-> L-Glutamate + 3-Sulfopyruvate in the cytosol. L-Cysteate:2-oxoglutarate aminotransferase (EC 2.6.1.1), no gene assigned.
- L-Glutamate + 3-Sulfinopyruvate -> 2-Oxoglutarate + 3-Sulfinoalanine in the cytosol. 3-Sulfino-L-alanine:2-oxoglutarate aminotransferase (EC 2.6.1.1), no gene assigned.
- 5-Methyltetrahydropteroyltri-L-glutamate + Homocysteine -> L-Methionine + Tetrahydropteroyltri-L-glutamate in the cytosol. 5-Methyltetrahydropteroyltri-L-glutamate:L-homocysteine (EC 2.1.1.14), no gene assigned.
- O2 + L-Cysteine -> H+ + 3-Sulfinoalanine in the cytosol. L-Cysteine:oxygen oxidoreductase (EC 1.13.11.20), no gene assigned.
- L-Serine <-> H2O + Dehydroalanine in the cytosol. L-Serine hydro-lyase (deaminating) (EC 4.3.1.17), no gene assigned.
- Acetyl-CoA + L-Homoserine -> CoA + O-Acetyl-L-homoserine in the cytosol. Acetyl-CoA:L-homoserine O-acetyltransferase (EC 2.3.1.31), no gene assigned.
- H2S2O3 + O-Acetyl-L-homoserine + trdrd -> Acetate + Sulfite + Homocysteine + trdox in the cytosol. O-Acetyl-L-homoserine acetate-lyase (adding methanethiol) (EC 2.5.1.49), no gene assigned.
- Succinyl-CoA + L-Homoserine -> CoA + O-Succinyl-L-homoserine in the cytosol. Succinyl-CoA:L-homoserine O-succinyltransferase (EC 2.3.1.46), no gene assigned.
- Putrescine + S-Adenosylmethioninamine -> H+ + 5-Methylthioadenosine + Spermidine in the cytosol. S-Adenosylmethioninamine:putrescine 3-aminopropyltransferase (EC 2.5.1.16), no gene assigned.
- Spermidine + S-Adenosylmethioninamine -> H+ + 5-Methylthioadenosine + Spermine in the cytosol. S-Adenosylmethioninamine:putrescine 3-aminopropyltransferase (EC 2.5.1.16, 2.5.1.22), no gene assigned.
- L-Methionine S-oxide + trdrd -> H2O + L-Methionine + trdox in the cytosol. L-methionine:oxidized-thioredoxin S-oxidoreductase (EC 1.8.4.13, 1.8.4.14), no gene assigned.